Organism: Cyanobium usitatum str. Tous. Proteins placed by automatic annotation (unreviewed entries).

Sub-pathway: CoA from (R)-pantothenate
Step 1 of 5: pantothenate kinase (EC 2.7.1.33). Genes: C7K55_09855 (A0A2P7MTK9)
  (R)-pantothenate + ATP = (R)-4'-phosphopantothenate + ADP + H(+) [RHEA:16373]
Step 3 of 5: phosphopantothenoylcysteine decarboxylase (EC 4.1.1.36); phosphopantothenate--cysteine ligase (CTP) (EC 6.3.2.5). Genes: coaBC (C7K55_08615, A0A2P7MV47)
  N-[(R)-4-phosphopantothenoyl]-L-cysteine + H(+) = (R)-4'-phosphopantetheine + CO2 [RHEA:16793]
  (R)-4'-phosphopantothenate + L-cysteine + CTP = N-[(R)-4-phosphopantothenoyl]-L-cysteine + CMP + diphosphate + H(+) [RHEA:19397]
Step 4 of 5: pantetheine-phosphate adenylyltransferase (EC 2.7.7.3). Genes: coaD (C7K55_02075, A0A2P7N018)
  (R)-4'-phosphopantetheine + ATP + H(+) = 3'-dephospho-CoA + diphosphate [RHEA:19801]
Step 5 of 5: dephospho-CoA kinase (EC 2.7.1.24). Genes: coaE (C7K55_07040, A0A2P7MX82)
  3'-dephospho-CoA + ATP = ADP + CoA + H(+) [RHEA:18245]

Pathway: coenzyme A biosynthesis (cofactor biosynthesis) in Cyanobium usitatum str. Tous.
